UMP biosynthesis via salvage pathway in Janibacter alkaliphilus

Class: Pyrimidine metabolism. Proteins placed by automatic annotation (unreviewed entries).

Sub-pathway: UMP from uracil
Step 1 of 1: uracil phosphoribosyltransferase (EC 2.4.2.9). Genes: upp (BJY28_000532, A0A852X5L8)
  UMP + diphosphate = 5-phospho-alpha-D-ribose 1-diphosphate + uracil [RHEA:13017]
